Purine biosynthesis in Mesorhizobium japonicum MAFF 303099

Genome GCF_000009625.1 (Alphaproteobacteria); 16 of 20 orthologous groups present.

- PurF, Glutamine phosphoribosylpyrophosphate amidotransferase (COG0034; EC 2.4.2.14): MAFF_RS21580 (WP_010913087.1, 340 aa), MAFF_RS31870 (WP_032929556.1, 489 aa)
  5-phospho-beta-D-ribosylamine + L-glutamate + diphosphate = 5-phospho-alpha-D-ribose 1-diphosphate + L-glutamine + H2O
- PurD, Phosphoribosylamine-glycine ligase (COG0151; EC 6.3.4.13): MAFF_RS30365 (WP_010914855.1, 425 aa)
  5-phospho-beta-D-ribosylamine + glycine + ATP = N(1)-(5-phospho-beta-D-ribosyl)glycinamide + ADP + phosphate + H(+)
- PurN, Folate-dependent phosphoribosylglycinamide formyltransferase (COG0299; EC 2.1.2.2): MAFF_RS06125 (WP_044550576.1, 260 aa), MAFF_RS32330 (WP_010915249.1, 235 aa)
  N(1)-(5-phospho-beta-D-ribosyl)glycinamide + (6R)-10-formyltetrahydrofolate = N(2)-formyl-N(1)-(5-phospho-beta-D-ribosyl)glycinamide + (6S)-5,6,7,8-tetrahydrofolate + H(+)
- PurL1, Phosphoribosylformylglycinamidine (FGAM) synthase, synthetase domain (COG0046; EC 6.3.5.3): MAFF_RS01310 (WP_010909094.1, 743 aa)
  N(2)-formyl-N(1)-(5-phospho-beta-D-ribosyl)glycinamide + L-glutamine + ATP + H2O = 2-formamido-N(1)-(5-O-phospho-beta-D-ribosyl)acetamidine + L-glutamate + ADP + phosphate + H(+)
- PurL2, Phosphoribosylformylglycinamidine (FGAM) synthase, glutamine amidotransferase domain (COG0047; EC 6.3.5.3): MAFF_RS01340 (WP_010909101.1, 222 aa)
  N(2)-formyl-N(1)-(5-phospho-beta-D-ribosyl)glycinamide + L-glutamine + ATP + H2O = 2-formamido-N(1)-(5-O-phospho-beta-D-ribosyl)acetamidine + L-glutamate + ADP + phosphate + H(+)
- PurS, Phosphoribosylformylglycinamidine (FGAM) synthase, PurS subunit (COG1828; EC 6.3.5.3): MAFF_RS01345 (WP_013895864.1, 80 aa)
  N(2)-formyl-N(1)-(5-phospho-beta-D-ribosyl)glycinamide + L-glutamine + ATP + H2O = 2-formamido-N(1)-(5-O-phospho-beta-D-ribosyl)acetamidine + L-glutamate + ADP + phosphate + H(+)
- PurM, Phosphoribosylaminoimidazole (AIR) synthetase (COG0150; EC 6.3.3.1): MAFF_RS32335 (WP_010915250.1, 369 aa)
  2-formamido-N(1)-(5-O-phospho-beta-D-ribosyl)acetamidine + ATP = 5-amino-1-(5-phospho-beta-D-ribosyl)imidazole + ADP + phosphate + H(+)
- PurK, Phosphoribosylaminoimidazole carboxylase (NCAIR synthetase) (COG0026; EC 6.3.4.18): MAFF_RS16005 (WP_010911967.1, 358 aa)
  5-amino-1-(5-phospho-beta-D-ribosyl)imidazole + hydrogencarbonate + ATP = 5-carboxyamino-1-(5-phospho-D-ribosyl)imidazole + ADP + phosphate + 2 H(+)
- PurE, Phosphoribosylcarboxyaminoimidazole (NCAIR) mutase (COG0041; EC 5.4.99.18): MAFF_RS16000 (WP_010911966.1, 165 aa)
  5-carboxyamino-1-(5-phospho-D-ribosyl)imidazole + H(+) = 5-amino-1-(5-phospho-D-ribosyl)imidazole-4-carboxylate
- PurC, Phosphoribosylaminoimidazole-succinocarboxamide (SAICAR) synthase (COG0152; EC 6.3.2.6): MAFF_RS01350 (WP_010909103.1, 264 aa), MAFF_RS11320 (WP_044548260.1, 313 aa)
  5-amino-1-(5-phospho-D-ribosyl)imidazole-4-carboxylate + L-aspartate + ATP = (2S)-2-[5-amino-1-(5-phospho-beta-D-ribosyl)imidazole-4-carboxamido]succinate + ADP + phosphate + 2 H(+)
- PurB, Adenylosuccinate lyase (COG0015; EC 4.3.2.2): MAFF_RS01380 (WP_010909109.1, 435 aa), MAFF_RS29440 (WP_010914670.1, 350 aa)
  (1) N(6)-(1,2-dicarboxyethyl)-AMP = fumarate + AMP. (2) (2S)-2-[5-amino-1-(5-phospho-beta-D-ribosyl)imidazole-4-carboxamido]succinate = 5-amino-1-(5-phospho-beta-D-ribosyl)imidazole-4-carboxamide + fumarate
- PurH, Phosphoribosylaminoimidazolecarboxamide formyltransferase (AICAR transformylase) (COG0138; EC 2.1.2.3): MAFF_RS17080 (WP_010912183.1, 538 aa)
  (6R)-10-formyltetrahydrofolate + 5-amino-1-(5-phospho-beta-D-ribosyl)imidazole-4-carboxamide = 5-formamido-1-(5-phospho-D-ribosyl)imidazole-4-carboxamide + (6S)-5,6,7,8-tetrahydrofolate
- PurA, Adenylosuccinate synthase (COG0104; EC 6.3.4.4): MAFF_RS16245 (WP_010912013.1, 432 aa)
  IMP + L-aspartate + GTP = N(6)-(1,2-dicarboxyethyl)-AMP + GDP + phosphate + 2 H(+)
- GuaB, IMP dehydrogenase/GMP reductase (COG0516; EC 1.1.1.205): MAFF_RS33935 (WP_010915551.1, 500 aa)
  IMP + NAD(+) + H2O = XMP + NADH + H(+)
- GuaA1, GMP synthase, glutamine amidotransferase domain (COG0518; EC 6.3.5.2): MAFF_RS17495 (WP_044548441.1, 238 aa), MAFF_RS28195 (WP_044549465.1, 232 aa), MAFF_RS28350 (WP_010914447.1, 520 aa), MAFF_RS38230 (WP_080511940.1, 290 aa)
  XMP + L-glutamine + ATP + H2O = GMP + L-glutamate + AMP + diphosphate + 2 H(+)
- GuaA2, GMP synthase, PP-ATPase domain/subunit (COG0519; EC 6.3.5.2): MAFF_RS28350 (WP_010914447.1, 520 aa)
  XMP + L-glutamine + ATP + H2O = GMP + L-glutamate + AMP + diphosphate + 2 H(+)
Not found in this genome: PurT (COG0027), PurU (COG0788), PurP (COG1759), PurO (COG3363)
